Biosynthesis of unsaturated fatty acids - Burkholderia plantarii ATCC 43733
KEGG pathway bpla01040
Organism: Burkholderia plantarii ATCC 43733 (Prokaryotes > Bacteria > Betaproteobacteria > Burkholderia)
The steps and any description are KEGG's general ones. This genome's genes are matched to them by orthology.
Class: Metabolism > Lipid metabolism

Reactions
(6Z,9Z,12Z,15Z,18Z,21Z)-Tetracosahexaenoyl-CoA => (2E,6Z,9Z,12Z,15Z,18Z,21Z)-Tetracosaheptaenoyl-CoA. (6Z,9Z,12Z,15Z,18Z,21Z)-Tetracosahexaenoyl-CoA + Oxygen <=> (2E,6Z,9Z,12Z,15Z,18Z,21Z)-Tetracosaheptaenoyl-CoA + Hydrogen peroxide (R07934, EC 1.3.3.6). Catalysed by acyl-CoA oxidase: bpln_1g17960.
(6Z,9Z,12Z,15Z,18Z)-Tetracosapentaenoyl-CoA => (2E,6Z,9Z,12Z,15Z,18Z)-Tetracosahexaenoyl-CoA. (6Z,9Z,12Z,15Z,18Z)-Tetracosapentaenoyl-CoA + Oxygen <=> (2E,6Z,9Z,12Z,15Z,18Z)-Tetracosahexaenoyl-CoA + Hydrogen peroxide (R07950, EC 1.3.3.6). Catalysed by acyl-CoA oxidase: bpln_1g17960.
Palmitoyl-CoA => Hexadecanoic acid. Palmitoyl-CoA + H2O <=> CoA + Hexadecanoic acid (R01274, EC 3.1.2.2, 3.1.2.-). Catalysed by acyl-CoA thioesterase I: bpln_1g22510; acyl-CoA thioesterase: bpln_1g31300.
Stearoyl-CoA => Oleoyl-CoA. Stearoyl-CoA + 2 Ferrocytochrome b5 + Oxygen + 2 H+ <=> Oleoyl-CoA + 2 Ferricytochrome b5 + 2 H2O (R02222, EC 1.14.19.1). Catalysed by stearoyl-CoA desaturase (Delta-9 desaturase): bpln_1g29160, bpln_2g06170, bpln_2g06180.
Palmitoyl-CoA => Palmitoleoyl-CoA. Palmitoyl-CoA + 2 Ferrocytochrome b5 + Oxygen + 2 H+ <=> Palmitoleoyl-CoA + 2 Ferricytochrome b5 + 2 H2O (R12173, EC 1.14.19.1). Catalysed by stearoyl-CoA desaturase (Delta-9 desaturase): bpln_1g29160, bpln_2g06170, bpln_2g06180.
